Gut microbiome atlas model msp_1159: Terpenoid backbone biosynthesis
Organism: unclassified Collinsella (metagenomic species pangenome msp_1159)
11 reactions.
The model file names no subsystems; reactions are grouped by the subsystem or pathway that their identifiers have in BiGG, VMH, KEGG or MetaCyc, so a group may be only a fragment of its pathway.

- 2 NADP + CoA + Mevalonic acid <=> 2 NADPH + 2 H+ + HMG-CoA in the cytosol. (R)-Mevalonate:NADP+ oxidoreductase (CoA acylating) (EC 1.1.1.34), no gene assigned.
- ATP + 5-phosphomevalonate <=> ADP + 5-diphosphomevalonate in the cytosol. ATP:(R)-5-phosphomevalonate phosphotransferase (EC 2.7.4.2), no gene assigned.
- ATP + 5-diphosphomevalonate => ADP + Phosphate + CO2 + Isopentenyldiphosphate in the cytosol. ATP:(R)-5-diphosphomevalonate carboxy-lyase (dehydrating) (EC 4.1.1.33), no gene assigned.
- Isopentenyldiphosphate <=> DMAPP in the cytosol. Isopentenyl-diphosphate delta3-delta2-isomerase (EC 5.3.3.2), no gene assigned.
- Isopentenyldiphosphate + DMAPP => PPi + Geranyldiphosphate in the cytosol. Dimethylallyl-diphosphate:isopentenyl-diphosphate (EC 2.5.1.1, 2.5.1.10, 2.5.1.29), no gene assigned.
- Isopentenyldiphosphate + Geranyldiphosphate => PPi + Farnesyldiphosphate in the cytosol. Geranyl-diphosphate:isopentenyl-diphosphate geranyltrans-transferase (EC 2.5.1.1, 2.5.1.10, 2.5.1.29), no gene assigned.
- 7 Isopentenyldiphosphate + Farnesyldiphosphate => 7 PPi + all trans Decaprenyl diphosphate in the cytosol. decaprenyl synthase (EC 2.5.1.91), no gene assigned.
- 7 Isopentenyldiphosphate + trans,trans,cis-Geranylgeranyl diphosphate => 7 PPi + Bactoprenyl diphosphate in the cytosol. di-trans,poly-cis-Decaprenyl-diphosphate:isopentenyl-diphosphate (EC 2.5.1.31), no gene assigned.
- CTP + 2-C-methyl-D-erythritol4-phosphate <=> PPi + 4--cytidine5-diphospho-2-C-methyl-D-erythritol in the cytosol. CTP: 2-C-Methyl-D-erythritol 4-phosphate cytidylyltransferase (EC 2.7.7.60), no gene assigned.
- CMP + 2-C-methyl-D-erythritol2-4-cyclodiphosphate => 2-phospho-4--cytidine5-diphospho-2-C-methyl-D-erythritol in the cytosol. 2-Phospho-4-(cytidine 5'-diphospho)-2-C-methyl-D-erythritol (EC 4.6.1.12), no gene assigned.
- 2-C-methyl-D-erythritol2-4-cyclodiphosphate + 2 Reducedferredoxin <=> H2O + 1-Hydroxy-2-methyl-2-butenyl 4-diphosphate + 2 Oxidizedferredoxin in the cytosol. (E)-4-hydroxy-3-methylbut-2-en-1-yl-diphosphate:oxidized ferredoxinoxidoreductase (hydrating) (EC 1.17.7.1), no gene assigned.